Organism: Hylemonella gracilis ATCC 19624. Proteins placed by automatic annotation (unreviewed entries).

Sub-pathway: 1-deoxy-D-xylulose 5-phosphate from D-glyceraldehyde 3-phosphate and pyruvate
Step 1 of 1: 1-deoxy-D-xylulose-5-phosphate synthase (EC 2.2.1.7). Genes: dxs (HGR_16083, F3KXM2)
  D-glyceraldehyde 3-phosphate + pyruvate + H(+) = 1-deoxy-D-xylulose 5-phosphate + CO2 [RHEA:12605]

Pathway: 1-deoxy-D-xylulose 5-phosphate biosynthesis (metabolic intermediate biosynthesis) in Hylemonella gracilis ATCC 19624.
